Pathway: Aminoacyl-tRNA biosynthesis - Candidatus Steffania adelgidicola
KEGG pathway sade00970
Organism: Candidatus Steffania adelgidicola (Prokaryotes > Bacteria > other Gammaproteobacteria > Steffania)
Projected from a reference pathway through KEGG orthologs, so not all of it need apply to this organism.
Only part of this genome's gene assignments is listed here.
Class: Genetic Information Processing > Translation

Reactions:
  L-Tyrosine => L-Tyrosyl-tRNA(Tyr). ATP + L-Tyrosine + tRNA(Tyr) <=> AMP + Diphosphate + L-Tyrosyl-tRNA(Tyr) (R02918, EC 6.1.1.1). Catalysed by tyrosyl-tRNA synthetase: tyrS (GFK82_00130).
  L-Alanine => L-Alanyl-tRNA. ATP + L-Alanine + tRNA(Ala) <=> AMP + Diphosphate + L-Alanyl-tRNA (R03038, EC 6.1.1.7). Catalysed by alanyl-tRNA synthetase: alaS (GFK82_00150).
  L-Arginine => L-Arginyl-tRNA(Arg). ATP + L-Arginine + tRNA(Arg) <=> AMP + Diphosphate + L-Arginyl-tRNA(Arg) (R03646, EC 6.1.1.19). Catalysed by arginyl-tRNA synthetase: argS (GFK82_00422).
  L-Asparagine => L-Asparaginyl-tRNA(Asn). ATP + L-Asparagine + tRNA(Asn) <=> AMP + Diphosphate + L-Asparaginyl-tRNA(Asn) (R03648, EC 6.1.1.22). Catalysed by asparaginyl-tRNA synthetase: asnS (GFK82_00260).
  L-Cysteine => L-Cysteinyl-tRNA(Cys). ATP + L-Cysteine + tRNA(Cys) <=> AMP + Diphosphate + L-Cysteinyl-tRNA(Cys) (R03650, EC 6.1.1.16). Catalysed by cysteinyl-tRNA synthetase: cysS (GFK82_00759).
  L-Glutamine => Glutaminyl-tRNA. ATP + L-Glutamine + tRNA(Gln) <=> AMP + Diphosphate + Glutaminyl-tRNA (R03652, EC 6.1.1.18). Catalysed by glutaminyl-tRNA synthetase: glnS (GFK82_00253).
  Glycine => Glycyl-tRNA(Gly). ATP + Glycine + tRNA(Gly) <=> AMP + Diphosphate + Glycyl-tRNA(Gly) (R03654, EC 6.1.1.14). Catalysed by glycyl-tRNA synthetase alpha chain: glyQ (GFK82_00381); glycyl-tRNA synthetase beta chain: glyS (GFK82_00380).
  L-Histidine => L-Histidyl-tRNA(His). ATP + L-Histidine + tRNA(His) <=> AMP + Diphosphate + L-Histidyl-tRNA(His) (R03655, EC 6.1.1.21). Catalysed by histidyl-tRNA synthetase: hisS (GFK82_00572).
  L-Isoleucine => L-Isoleucyl-tRNA(Ile). ATP + L-Isoleucine + tRNA(Ile) <=> AMP + Diphosphate + L-Isoleucyl-tRNA(Ile) (R03656, EC 6.1.1.5). Catalysed by isoleucyl-tRNA synthetase: ileS (GFK82_00457).
  L-Leucine => L-Leucyl-tRNA. ATP + L-Leucine + tRNA(Leu) <=> AMP + Diphosphate + L-Leucyl-tRNA (R03657, EC 6.1.1.4). Catalysed by leucyl-tRNA synthetase: leuS (GFK82_00502).
  L-Lysine => L-Lysyl-tRNA. ATP + L-Lysine + tRNA(Lys) <=> AMP + Diphosphate + L-Lysyl-tRNA (R03658, EC 6.1.1.6). Catalysed by lysyl-tRNA synthetase, class II: lysU (GFK82_00036).
  L-Methionyl-tRNA + 10-Formyltetrahydrofolate <=> Tetrahydrofolate + N-Formylmethionyl-tRNA (R03940, EC 2.1.2.9). Catalysed by methionyl-tRNA formyltransferase: fmt (GFK82_00454).
  L-Phenylalanine => L-Phenylalanyl-tRNA(Phe). ATP + L-Phenylalanine + tRNA(Phe) <=> AMP + Diphosphate + L-Phenylalanyl-tRNA(Phe) (R03660, EC 6.1.1.20). Catalysed by phenylalanyl-tRNA synthetase alpha chain: pheS (GFK82_00101); phenylalanyl-tRNA synthetase beta chain: pheT (GFK82_00100).
  L-Proline => L-Prolyl-tRNA(Pro). ATP + L-Proline + tRNA(Pro) <=> AMP + Diphosphate + L-Prolyl-tRNA(Pro) (R03661, EC 6.1.1.15). Catalysed by prolyl-tRNA synthetase: proS (GFK82_00424).
  L-Serine => L-Seryl-tRNA(Ser). ATP + L-Serine + tRNA(Ser) <=> AMP + Diphosphate + L-Seryl-tRNA(Ser) (R03662, EC 6.1.1.11). Catalysed by seryl-tRNA synthetase: serS (GFK82_00360).
  L-Threonine => L-Threonyl-tRNA(Thr). ATP + L-Threonine + tRNA(Thr) <=> AMP + Diphosphate + L-Threonyl-tRNA(Thr) (R03663, EC 6.1.1.3). Catalysed by threonyl-tRNA synthetase: thrS (GFK82_00105).
  L-Tryptophan => L-Tryptophanyl-tRNA(Trp). ATP + L-Tryptophan + tRNA(Trp) <=> AMP + Diphosphate + L-Tryptophanyl-tRNA(Trp) (R03664, EC 6.1.1.2). Catalysed by tryptophanyl-tRNA synthetase: trpS (GFK82_00042).
  L-Valine => L-Valyl-tRNA(Val). ATP + L-Valine + tRNA(Val) <=> AMP + Diphosphate + L-Valyl-tRNA(Val) (R03665, EC 6.1.1.9). Catalysed by valyl-tRNA synthetase: valS (GFK82_00242).
  L-Aspartate => L-Aspartyl-tRNA(Asp). tRNA(Asp) + L-Aspartate + ATP <=> L-Aspartyl-tRNA(Asp) + Diphosphate + AMP (R05577, EC 6.1.1.12). Catalysed by aspartyl-tRNA synthetase: aspS (GFK82_00192).
  L-Glutamate => L-Glutamyl-tRNA(Glu). tRNA(Glu) + L-Glutamate + ATP <=> L-Glutamyl-tRNA(Glu) + Diphosphate + AMP (R05578, EC 6.1.1.17). Catalysed by glutamyl-tRNA synthetase: gltX (GFK82_00057).
  L-Serine => L-Seryl-tRNA(Sec). ATP + L-Serine + tRNA(Sec) <=> AMP + Diphosphate + L-Seryl-tRNA(Sec) (R08218, EC 6.1.1.11). Catalysed by seryl-tRNA synthetase: serS.

Other genes on the map:
  GFK82_00800: tRNA-His [K14226]
  GFK82_00151: tRNA-Phe [K14231]
  GFK82_00787: tRNA-Trp [K14235]
